D-alanine biosynthesis in Oxobacter pfennigii

Class: Amino-acid biosynthesis. Proteins placed by automatic annotation (unreviewed entries).

Sub-pathway: D-alanine from L-alanine
Step 1 of 1: alanine racemase (EC 5.1.1.1). Genes: alr (OXPF_28470, A0A0P9ADW9)
  L-alanine = D-alanine [RHEA:20249]
